Organism: Helianthus annuus
Source: MapMan bin assignment (PLAZA 5.0)

Genes assigned to this bin (1):
- HanXRQChr05g0141231

MapMan bin: DNA damage response > mismatch repair (MMR) > MSH2-x mismatch repair heterodimer components > component MSH3
Identifier: 14.7.1.2
Parent bin: DNA damage response > mismatch repair (MMR) > MSH2-x mismatch repair heterodimer components
